Quorum sensing - Candidatus Electronema aureum
KEGG pathway eaq02024
Organism: Candidatus Electronema aureum (Prokaryotes > Bacteria > Thermodesulfobacteriota > Electronema)
Projected from a reference pathway through KEGG orthologs, so not all of it need apply to this organism.
Only part of this genome's gene assignments is listed here.
Class: Cellular Processes > Cellular community - prokaryotes

Genes:
- trpE (LDFHOB_03990): anthranilate synthase component I [K01657; EC 4.1.3.27]
- secA (LDFHOB_06960): preprotein translocase subunit SecA [K03070; EC 7.4.2.8]
- secB (LDFHOB_04045): preprotein translocase subunit SecB [K03071]
- secE (LDFHOB_02380): preprotein translocase subunit SecE [K03073]
- secG (LDFHOB_12075): preprotein translocase subunit SecG [K03075]
- ffh (LDFHOB_01275): signal recognition particle subunit SRP54 [K03106; EC 3.6.5.4]
- ftsY (LDFHOB_08780): fused signal recognition particle receptor [K03110]
- yajC (LDFHOB_04680): preprotein translocase subunit YajC [K03210]
- yidC (LDFHOB_07160): YidC/Oxa1 family membrane protein insertase [K03217]
- ribD (LDFHOB_13965): diaminohydroxyphosphoribosylaminopyrimidine deaminase / 5-amino-6-(5-phosphoribosylamino)uracil reductase [K11752; EC 3.5.4.26, 1.1.1.193]
- LDFHOB_08110: Multifunctional fusion protein [K12257]
